EMBL GEMs Desulfohalobium retbaense DSM 5692: Exchange and demand reactions
Organism: Desulfohalobium retbaense DSM 5692
116 reactions.

Boundary reactions, extracellular space, both ways: D-Glucose; H2O; Meso-2,6-Diaminoheptanedioate; H+; 2-Phosphoglycolate; L-Leucine; 3-Methylbutanoic acid; 3-Oxoadipate; 4-Aminobenzoate; L-Alanine; Chloride; L-Arabinose; Acetaldehyde; Acetate; Choline; Phosphate; Ammonium; D-Alanyl-D-alanine; L-Asparagine; D-Alanine; L-Glutamine; Glycine; L-Arginine; Maltose; N-Acetyl-D-glucosamine(anhydrous)N-Acetylmuramic acid; Fe3+; L-Lysine; Ornithine; Potassium; L-Proline; Methanol; Butanol; Butyrate (n-C4:0); Calcium; Choline sulfate; Chorismate; N,N'-diacetylchitobiose; Citrate; Magnesium; Mn2+; Co2+; Zinc; Succinate; Formate; CO2; Cu2+; Cu+; O2; L-Glutamate; Decanoate (n-C10:0); Dihydroxyacetone; D-Lactate; D-Serine; D-Galacturonate; Ethanol; H2; Fe2+; Enterochelin; Fe-enterobactin; D-Fructose; Fumarate; Sn-Glycero-3-phosphoethanolamine; D-Gluconate; D-Glucuronate; Glycine betaine; Glycerol; 4-Amino-4-deoxy-L-arabinose modified core oligosaccharide lipid A (G. metallireducens, variant 2); Guanosine; Guanine; Hydrogen sulfide; 3-hydroxycinnamic acid; L-Histidine; 4-Hydroxyphenylacetate; 3-(3-hydroxy-phenyl)propionate; Hypoxanthine; Indole 3 acetaldehyde; L-Isoleucine; KDO(2)-lipid IV(A); Maltoheptaose; D-Mannose 6-phosphate; L-Methionine; Molybdate; Undecaprenyl-diphospho-N-acetylmuramoyl-(N-acetylglucosamine)-L-ala-D-glu-meso-2,6-diaminopimeloyl-D-ala-D-ala; Nitrogen; Nitrite; UMP; Nitrate; Nitric oxide; Undecaprenyl diphosphate galactose-rhamnose-mannose-abequose-acetyl; Octanoate (n-C8:0); Phenylacetic acid; (R)-Pantothenate; Propionate (n-C3:0); 1-Propanol; O-Phospho-L-serine; Putrescine; Pyruvate; Sulfate; Urate; L-Valine; D-Ribose; Salmochelin-S4-Fe-III; Salmochelin-S4; Shikimate; Sulfur; Thymine; Toluene; Trehalose; Thiosulfate; Uracil.

Boundary reactions, cytosol, leaves the system: P-Cresol; 4-Hydroxy-benzyl alcohol; 5'-deoxyribose; Bis-molybdopterin guanine dinucleotide; Lipoate (protein bound); Siroheme.